IMP biosynthesis via salvage pathway in Venturia nashicola

Class: Purine metabolism. Proteins placed by automatic annotation (unreviewed entries).

Other members. Genes: E6O75_ATG08154 (A0A4Z1NVE6)
